shisonin biosynthesis

Organism: Salvia miltiorrhiza Bunge
Source: RedsageCyc enzyme list, placed on PMN pathways by enzyme name (computationally predicted pathway/genome database)

Reactions in order:
1. (E)-4-coumaroyl-CoA + cyanidin-3-O-β-D-glucoside => cyanidin 3-(p-coumaroyl)-glucoside + coenzyme A (EC 2.3.1.215; RXN-8204)
   enzyme: 4-coumaroyl-CoA:cyanidin-3-O-beta-D-glucoside-6''-O-acyltransferase, encoded by SMIL_00011421, SMIL_00030456, SMIL_00026154, SMIL_00028256, SMIL_00009784, SMIL_00014668, SMIL_00004661
2. UDP-α-D-glucose + cyanidin 3-(p-coumaroyl)-glucoside => shisonin + UDP (EC 2.4.1; RXN-8205)
   no enzyme is linked to this step in the database
3. cyanidin-3-O-β-D-glucoside + UDP-α-D-glucose => cyanidin 3,5-di-O-β-D-glucoside + UDP (EC 2.4.1.298; RXN-8169)
   no enzyme is linked to this step in the database
4. (E)-4-coumaroyl-CoA + cyanidin 3,5-di-O-β-D-glucoside => shisonin + coenzyme A (EC 2.3.1; RXN-8170)
   enzyme: 4-coumaroyl-CoA:cyanidin-3,5-diglucoside-6''-O-acyltransferase, encoded by SMIL_00011421, SMIL_00030456, SMIL_00026154, SMIL_00028256, SMIL_00009784, SMIL_00014668, SMIL_00004661
5. shisonin + malonyl-CoA => malonylshisonin + coenzyme A (EC 2.3.1.172; RXN-8171)
   no enzyme is linked to this step in the database
   follows step 2

Genes (7): SMIL_00011421, SMIL_00030456, SMIL_00026154, SMIL_00028256, SMIL_00009784, SMIL_00014668, SMIL_00004661

Identifier: PWY-5284
Pathway class: Anthocyanin Biosynthesis
Expected taxonomic range: Magnoliopsida
Expected taxonomic range: Magnoliopsida
References: PMID 10066805, 11130659, 11809447, 12590125, 10845463, 12578391

Summary (from the reference record of this pathway):
General background: Acetylated anthocyanins have been identified in a wide variety of flowering plants contributing to the coloration of flowers [PMID 10066805] [PMID 10845463], UV protection and defense [PMID 11130659]. It has been found that anthocyanins exposed to UV irradiation are quite stable in neutral aqueous solutions supporting their biological role in blooming tissues under solar radiation. However, a change in pH or a decreasing number of molecular associations (e.g. acylation) causes the isomerization of the usually predominant E-isomers into their Z-configured counterparts which may affect their further conversion in the pathway. The color-stabilizing effect of acetylated anthocyanins has been investigated with regard to their possible usage as food colorants. Moreover, in dye-sensitized solar cells shisonin has been used as a coating pigment that contributes to light energy harvesting. Shisonin (this pathway), a mono-malonylated anthocyanin, has been found in high amounts in Labiatae. Together with the bi-malonylated anthocyanin salvianin (salvianin biosynthesis) shisonin constitutes a major flower pigment in that genus [PMID 11809447]. Both anthocyanins occur predominantly in different species, i.e. shisonin in Perilla [PMID 12590125] and salvianin in Salvia and share key enzymatic steps of their respective biosyntheses comprising glucosylation and aromatic and aliphatic acylation. About the pathway: Cyanidin 3-O-β-D-glucoside represents the starting compound that is 5-O-glucosylated [PMID 10066805] to yield cyanidin-3,5-diglucoside. The formation of shisonin, the precursor for the aliphatic acylation with malonyl-CoA to form malonylshisonin is carried out via 3-aromatic acylation with p-coumaric acid [PMID 10845463]. The exact biosynthetic route towards shisonin is still a matter of debate and the succession of 5-O-glucosylation and 3-O-acylation remains to be demonstrated. However, it has been experimentally verified that the involved enzymes, i.e. anthocyanin 5-O-glucosidase and anthocyanidin 3-aromatic acyltransferase, accept the various intermediates in both branches [PMID 10066805] Both enzymes, the 3-aromatic acyltransferase and the anthocyanin-5-O-glucoside-6'''-O-malonyltransferase [PMID 12578391] that produces malonylshisonin express high affinities towards both pelargonidin (salvianin biosynthesis) and cyanidin (shisonin biosynthesis) derived anthocyanidin intermediates forming the corresponding aromatic and aliphatic acylated compounds. Interestingly, metabolic profiling of two chemo-varietal forms of Perilla, a green and a red form, revealed that only the red form accumulates malonylshisonin. The occurrence of other primary and secondary metabolites had not been influenced indicating that specific genes encoding anthocyanin biosynthesis and regulatory proteins such as Myb and bHLH transcribtion factors account for the difference in anthocyanin production between those two anthocyanin-chemotypes of Perilla [PMID 12590125].
